Ubiquinone and other terpenoid-quinone biosynthesis - Nocardia yunnanensis
KEGG pathway nyu00130
Organism: Nocardia yunnanensis (Prokaryotes > Bacteria > Actinomycetota > Nocardia)
Genes are placed on KEGG's reference pathway by orthology. The organism may not use every step.
Class: Metabolism > Metabolism of cofactors and vitamins

Menaquinone biosynthesis, chorismate (+ polyprenyl-PP) => menaquinol (module M00116, partly present):
1) Chorismate <=> Isochorismate (R01717, EC 5.4.4.2). Catalysed by isochorismate synthase: D7D52_21490.
2) Isochorismate => 2-Succinyl-5-enolpyruvyl-6-hydroxy-3-cyclohexene-1-carboxylate. Isochorismate + 2-Oxoglutarate <=> 2-Succinyl-5-enolpyruvyl-6-hydroxy-3-cyclohexene-1-carboxylate + CO2 (R08165, EC 2.2.1.9). Catalysed by 2-succinyl-5-enolpyruvyl-6-hydroxy-3-cyclohexene-1-carboxylate synthase: D7D52_06570.
3) 2-Succinyl-5-enolpyruvyl-6-hydroxy-3-cyclohexene-1-carboxylate => (1R,6R)-6-Hydroxy-2-succinylcyclohexa-2,4-diene-1-carboxylate. Reaction R08166. No gene is listed for this step.
4) (1R,6R)-6-Hydroxy-2-succinylcyclohexa-2,4-diene-1-carboxylate => 2-Succinylbenzoate. 2-Succinylbenzoate + H2O <=> (1R,6R)-6-Hydroxy-2-succinylcyclohexa-2,4-diene-1-carboxylate (R04031, EC 4.2.1.113). Catalysed by o-succinylbenzoate synthase: D7D52_21860.
5) 2-Succinylbenzoate => 2-Succinylbenzoyl-CoA. ATP + 2-Succinylbenzoate + CoA <=> AMP + Diphosphate + 2-Succinylbenzoyl-CoA (R04030, EC 6.2.1.26). Catalysed by o-succinylbenzoate---CoA ligase: D7D52_06530.
6) 2-Succinylbenzoyl-CoA <=> 1,4-Dihydroxy-2-naphthoyl-CoA. 2-Succinylbenzoyl-CoA <=> 1,4-Dihydroxy-2-naphthoyl-CoA + H2O (R07263, EC 4.1.3.36). Catalysed by naphthoate synthase: D7D52_06555.
7) 1,4-Dihydroxy-2-naphthoyl-CoA => 1,4-Dihydroxy-2-naphthoate. 1,4-Dihydroxy-2-naphthoyl-CoA + H2O <=> 1,4-Dihydroxy-2-naphthoate + CoA (R07262, EC 3.1.2.28). Catalysed by 1,4-dihydroxy-2-naphthoyl-CoA hydrolase: D7D52_08305.
8) 1,4-Dihydroxy-2-naphthoate + all-trans-Polyprenyl diphosphate => Demethylmenaquinol. all-trans-Polyprenyl diphosphate + 1,4-Dihydroxy-2-naphthoate <=> Demethylmenaquinol + Diphosphate + CO2 (R10757, EC 2.5.1.74). Catalysed by 1,4-dihydroxy-2-naphthoate polyprenyltransferase: D7D52_06490.
9) Demethylmenaquinol => Menaquinol. Demethylmenaquinol + S-Adenosyl-L-methionine <=> Menaquinol + S-Adenosyl-L-homocysteine (R09736, EC 2.1.1.163). Catalysed by demethylmenaquinone methyltransferase / 2-methoxy-6-polyprenyl-1,4-benzoquinol methylase: D7D52_06610.

Further reactions:
- 2-Methoxy-6-all-trans-polyprenyl-1,4-benzoquinol => 5-Methoxy-2-methyl-3-(all-trans-polyprenyl)benzene-1,4-diol. S-Adenosyl-L-methionine + 2-Methoxy-6-all-trans-polyprenyl-1,4-benzoquinol <=> S-Adenosyl-L-homocysteine + 5-Methoxy-2-methyl-3-(all-trans-polyprenyl)benzene-1,4-diol (R09737, EC 2.1.1.201). Catalysed by demethylmenaquinone methyltransferase / 2-methoxy-6-polyprenyl-1,4-benzoquinol methylase: D7D52_06610.
- 4-Hydroxy-3-polyprenylbenzoate => 2-Polyprenylphenol. 2-Polyprenylphenol + CO2 <=> 4-Hydroxy-3-polyprenylbenzoate (R04985, EC 4.1.1.98). Catalysed by flavin prenyltransferase: D7D52_20870, D7D52_22970.
- Phylloquinone => Phylloquinol. Phylloquinone + NADH + H+ <=> Phylloquinol + NAD+ (R03816, EC 1.6.5.2). Catalysed by NAD(P)H dehydrogenase (quinone): D7D52_14160; NAD(P)H dehydrogenase (quinone): D7D52_05850.
- Menaquinone => Menaquinol. Menaquinone + H+ + NADH <=> Menaquinol + NAD+ (R02964, EC 1.6.5.2). Catalysed by NAD(P)H dehydrogenase (quinone): D7D52_14160; NAD(P)H dehydrogenase (quinone): D7D52_05850.
- 3-(4-Hydroxyphenyl)pyruvate => Homogentisate. 3-(4-Hydroxyphenyl)pyruvate + Oxygen <=> Homogentisate + CO2 (R02521, EC 1.13.11.27). Catalysed by 4-hydroxyphenylpyruvate dioxygenase: hppD (D7D52_06955).
- 2-Polyprenyl-6-methoxy-1,4-benzoquinone + S-Adenosyl-L-methionine <=> 2-Polyprenyl-3-methyl-6-methoxy-1,4-benzoquinone + S-Adenosyl-L-homocysteine (R08774). Catalysed by demethylmenaquinone methyltransferase / 2-methoxy-6-polyprenyl-1,4-benzoquinol methylase: D7D52_06610.
